cell wall > precursor synthesis;PS > lightreaction
Chlamydomonas reinhardtii, MapMan bin assignment (MapMan 3, JGI v5.5)

Parent bin: cell wall > precursor synthesis;PS

Genes assigned to this bin (1):
- CHLRE_08g379700v5 (uncharacterized protein)
